Path2Models BMID000000141923: Pyrimidine metabolism
Organism: Wolbachia sp. subsp. Drosophila simulans (strain wRi)
48 reactions and 48 genes.
The model assigns no subsystems; reactions are grouped by the KEGG pathway of their KEGG reaction, so a group may be only a fragment of its pathway. Arrows are two-way because the pipeline did not curate directions.

1. ATP:UMP phosphotransferase, EC 2.7.4.14, 2.7.4.22, 2.7.4.25, 2.7.4.4
   UDP + ADP <=> ATP + UMP(2-)  (intracellular)
   Genes: WRi_003440 or MetaCyc_GHAN_320_MONOMER
   KEGG R00158

2. Uridine 5'-monophosphate phosphohydrolase, EC 3.1.3.1, 3.1.3.2, 3.1.3.25, 3.1.3.31, 3.1.3.5, 3.1.4.16
   H2O + UMP(2-) <=> uridine + phosphate  (intracellular)
   Genes: WRi_011130
   KEGG R00963

3. ATP:uridine 5'-phosphotransferase, EC 2.7.1.48
   H(+) + ADP + UMP(2-) <=> uridine + ATP  (intracellular)
   KEGG R00964

4. Cytidine aminohydrolase, EC 3.5.4.5
   H(+) + H2O + cytidine <=> NH4(+) + uridine  (intracellular)
   KEGG R01878

5. CTP aminohydrolase, EC 3.5.4.13
   H(+) + H2O + CTP(3-) <=> UTP (3-) + NH4(+)  (intracellular)
   Genes: WRi_004100
   KEGG R00568

6. UTP:ammonia ligase (ADP-forming), EC 6.3.4.2
   2 H(+) + CTP(3-) + ADP + phosphate <=> UTP (3-) + NH4(+) + ATP  (intracellular)
   Genes: WRi_002850
   KEGG R00571

7. dCTP aminohydrolase, EC 3.5.4.13, 3.5.4.14
   H(+) + H2O + dCTP(3-) <=> NH4(+) + dUTP(3-)  (intracellular)
   Genes: WRi_004100 or MetaCyc_GHAN_264_MONOMER or MetaCyc_GHAN_379_MONOMER
   KEGG R02325

8. dUTP nucleotidohydrolase, EC 3.6.1.19, 3.6.1.23
   H2O + dUTP(3-) <=> H(+) + diphosphate(3-) + dUMP  (intracellular)
   Genes: WRi_002310 or MetaCyc_GHAN_212_MONOMER
   KEGG R02100

9. 5,10-methylenetetrahydrofolate,NADPH:dUMP C-methyltransferase, EC 2.1.1.148
   H(+) + (6R)-5,10-methylenetetrahydrofolate + dUMP + NADPH <=> dTMP + NADP(+) + (6S)-5,6,7,8-tetrahydrofolate  (intracellular)
   Genes: WRi_011720 or MetaCyc_GHAN_1106_MONOMER
   KEGG R06613

10. ATP:dTMP phosphotransferase, EC 2.7.4.12, 2.7.4.9
   dTDP + ADP <=> dTMP + ATP  (intracellular)
   Genes: WRi_012260 or MetaCyc_GHAN_1158_MONOMER
   KEGG R02094

11. Thymidylate 5'-phosphohydrolase, EC 3.1.3.35, 3.1.3.5
   H2O + dTMP <=> thymidine + phosphate  (intracellular)
   Genes: WRi_011130
   KEGG R01569

12. ATP:thymidine 5'-phosphotransferase, EC 2.7.1.21
   H(+) + dTMP + ADP <=> ATP + thymidine  (intracellular)
   KEGG R01567

13. thymidine:phosphate deoxy-alpha-D-ribosyltransferase, EC 2.4.2.2, 2.4.2.4
   thymidine + phosphate <=> thymine + 2-deoxy-alpha-D-ribose 1-phosphate(2-)  (intracellular)
   KEGG R01570

14. 5,10-Methylenetetrahydrofolate:dUMP C-methyltransferase, EC 2.1.1.45
   (6R)-5,10-methylenetetrahydrofolate + dUMP <=> dTMP + dihydrofolate(2-)  (intracellular)
   KEGG R02101

15. NADPH:oxidized-thioredoxin oxidoreductase, EC 1.6.4.5, 1.8.1.9
   H(+) + thioredoxin disulfide + NADPH <=> thioredoxin + NADP(+)  (intracellular)
   Genes: WRi_005980 or WRi_009320 or MetaCyc_GHAN_559_MONOMER
   KEGG R02016

16. 2'-Deoxyuridine 5'-diphosphate:oxidized-thioredoxin 2'-oxidoreductase, EC 1.17.4.1
   thioredoxin + UDP <=> thioredoxin disulfide + H2O + dUDP  (intracellular)
   Genes: WRi_001830 or WRi_002040
   KEGG R02018

17. ATP:dUDP phosphotransferase, EC 2.7.4.6
   H(+) + ATP + dUDP <=> dUTP(3-) + ADP  (intracellular)
   Genes: WRi_011560 or MetaCyc_GHAN_1090_MONOMER
   KEGG R02331

18. ATP:dUMP phosphotransferase, EC 2.7.4.14, 2.7.4.22, 2.7.4.25, 2.7.4.4, 2.7.4.9, 2.7.4.-
   dUDP + ADP <=> dUMP + ATP  (intracellular)
   Genes: WRi_012260
   KEGG R02098

19. 2'-Deoxycytidine diphosphate:oxidized-thioredoxin 2'-oxidoreductase, EC 1.17.4.1
   thioredoxin + CDP <=> thioredoxin disulfide + H2O + dCDP  (intracellular)
   Genes: WRi_001830 or WRi_002040 or MetaCyc_GHAN_167_MONOMER or MetaCyc_GHAN_186_MONOMER
   KEGG R02024

20. ATP:dCDP phosphotransferase, EC 2.7.4.6
   H(+) + ATP + dCDP <=> dCTP(3-) + ADP  (intracellular)
   Genes: WRi_011560 or MetaCyc_GHAN_1090_MONOMER
   KEGG R02326

21. Deoxycytidine triphosphate:DNA deoxynucleotidyltransferase (DNA-directed), EC 2.7.7.7
   diphosphate(3-) + DNA <=> dCTP(3-) + DNA  (intracellular)
   Genes: WRi_001440 or WRi_004220 or WRi_006220 or WRi_007850 or WRi_009520 or WRi_010970 or WRi_011020
   KEGG R00377

22. deoxythymidine triphosphate:DNA deoxynucleotidyltransferase (DNA-directed), EC 2.7.7.7
   diphosphate(3-) + DNA <=> dTTP(3-) + DNA  (intracellular)
   Genes: WRi_001440 or WRi_004220 or WRi_006220 or WRi_007850 or WRi_009520 or WRi_010970 or WRi_011020
   KEGG R00378

23. ATP:dTDP phosphotransferase, EC 2.7.4.6
   H(+) + dTDP + ATP <=> dTTP(3-) + ADP  (intracellular)
   Genes: WRi_011560 or MetaCyc_GHAN_1090_MONOMER
   KEGG R02093

24. Orotidine-5'-phosphate:diphosphate phospho-alpha-D-ribosyl-transferase, EC 2.4.2.10
   orotate + 5-phosphoribosyl diphosphate <=> diphosphate(3-) + orotidine 5'-phosphate(3-)  (intracellular)
   Genes: WRi_002170 or MetaCyc_GHAN_199_MONOMER
   KEGG R01870

25. orotidine-5'-phosphate carboxy-lyase (UMP-forming), EC 4.1.1.23
   H(+) + orotidine 5'-phosphate(3-) <=> CO(2) + UMP(2-)  (intracellular)
   Genes: WRi_002770 or MetaCyc_GHAN_255_MONOMER
   KEGG R00965

26. UMP:diphosphate phospho-alpha-D-ribosyltransferase, EC 2.4.2.9
   uracil + 5-phosphoribosyl diphosphate <=> diphosphate(3-) + UMP(2-)  (intracellular)
   KEGG R00966

27. UTP:RNA uridylyltransferase, EC 2.7.7.48, 2.7.7.52, 2.7.7.6
   diphosphate(3-) + A 3'-phosphopolynucleotide <=> UTP (3-) + A 3'-phosphopolynucleotide  (intracellular)
   Genes: WRi_000230 or WRi_004960 or WRi_013320
   KEGG R00443

28. polyribonucleotide:phosphate uridylyltransferase, EC 2.7.7.8
   UDP + A 3'-phosphopolynucleotide <=> A 3'-phosphopolynucleotide + phosphate  (intracellular)
   Genes: WRi_008390
   KEGG R00438

29. CTP:RNA cytidylyltransferase (DNA-directed), EC 2.7.7.48, 2.7.7.6
   A 3'-phosphopolynucleotide + CTP(3-) <=> diphosphate(3-) + A 3'-phosphopolynucleotide  (intracellular)
   Genes: WRi_000230 or WRi_004960 or WRi_013320
   KEGG R00442

30. polyribonucleotide:phosphate cytidylyltransferase, EC 2.7.7.8
   CDP + A 3'-phosphopolynucleotide <=> A 3'-phosphopolynucleotide + phosphate  (intracellular)
   Genes: WRi_008390
   KEGG R00440

31. ATP:UDP phosphotransferase, EC 2.7.4.6
   H(+) + UDP + ATP <=> UTP (3-) + ADP  (intracellular)
   Genes: WRi_011560 or MetaCyc_GHAN_1090_MONOMER
   KEGG R00156

32. UTP:L-glutamine amido-ligase (ADP-forming), EC 6.3.4.2
   2 H(+) + CTP(3-) + ADP + L-glutamate + phosphate <=> UTP (3-) + H2O + ATP + L-glutamine zwitterion  (intracellular)
   Genes: WRi_002850 or MetaCyc_GHAN_263_MONOMER
   KEGG R00573

33. hydrogen-carbonate:L-glutamine amido-ligase (ADP-forming, carbamate-phosphorylating), EC 6.3.5.5
   H2O + 2 ATP + L-glutamine zwitterion + bicarbonate <=> 2 H(+) + carbamoyl phosphate(2-) + 2 ADP + L-glutamate + phosphate  (intracellular)
   Genes: WRi_005240 or WRi_013200 or MetaCyc_GHAN_488_MONOMER or MetaCyc_GHAN_1250_MONOMER
   KEGG R00575

34. carbamoyl-phosphate:L-aspartate carbamoyltransferase, EC 2.1.3.2
   H(+) + N-carbamoyl-L-aspartate(2-) + phosphate <=> carbamoyl phosphate(2-) + L-aspartate(1-)  (intracellular)
   Genes: WRi_008480 or MetaCyc_GHAN_798_MONOMER
   KEGG R01397

35. GTP:uridine 5'-phosphotransferase, EC 2.7.1.48
   H(+) + uridine + GTP <=> H(+) + GDP(2-) + UMP(2-)  (intracellular)
   KEGG R00968

36. GTP:cytidine 5'-phosphotransferase, EC 2.7.1.-, 2.7.1.48
   H(+) + cytidine + GTP <=> H(+) + GDP(2-) + CMP  (intracellular)
   KEGG R00517

37. Deoxycytidine aminohydrolase, EC 3.5.4.14, 3.5.4.5
   H(+) + H2O + 2'-deoxycytidine <=> NH4(+) + 2'-deoxyuridine  (intracellular)
   Genes: MetaCyc_GHAN_264_MONOMER
   KEGG R02485

38. Cytosine aminohydrolase, EC 3.5.4.1
   H(+) + H2O + cytosine <=> NH4(+) + uracil  (intracellular)
   KEGG R00974

39. Uridine:phosphate alpha-D-ribosyltransferase, EC 2.4.2.2, 2.4.2.3
   uridine + phosphate <=> uracil + alpha-D-ribose 1-phosphate(2-)  (intracellular)
   KEGG R01876

40. (S)-dihydroorotate:fumarate oxidoreductase, EC 1.3.98.1
   orotate + succinate(2-) <=> (S)-dihydroorotate + fumarate(2-)  (intracellular)
   Genes: WRi_012150 or MetaCyc_GHAN_1147_MONOMER
   KEGG R01867

41. (S)-dihydroorotate amidohydrolase, EC 3.5.2.3
   H2O + (S)-dihydroorotate <=> H(+) + N-carbamoyl-L-aspartate(2-)  (intracellular)
   Genes: WRi_002190 or MetaCyc_GHAN_201_MONOMER
   KEGG R01993

42. (S)-dihydroorotate:quinone oxidoreductase, EC 1.3.5.2
   orotate + a quinol <=> a quinone + (S)-dihydroorotate  (intracellular)
   Genes: WRi_012150
   KEGG R01868

43. (S)-dihydroorotate:NAD+ oxidoreductase, EC 1.3.1.14, 1.3.3.2, 1.3.99.11
   H(+) + NADH(2-) + orotate <=> (S)-dihydroorotate + NAD(+)  (intracellular)
   Genes: WRi_012150 or MetaCyc_GHAN_1147_MONOMER
   KEGG R01869

44. ATP:CDP phosphotransferase, EC 2.7.4.3, 2.7.4.6
   H(+) + CDP + ATP <=> CTP(3-) + ADP  (intracellular)
   Genes: WRi_011560 or MetaCyc_GHAN_1090_MONOMER
   KEGG R00570

45. Cytidine-5'-monophosphate phosphohydrolase, EC 3.1.3.1, 3.1.3.2, 3.1.3.5
   H2O + CMP <=> cytidine + phosphate  (intracellular)
   Genes: WRi_011130
   KEGG R00511

46. ATP:cytidine 5'-phosphotransferase, EC 2.7.1.-, 2.7.1.48, 2.7.1.76
   H(+) + CMP + ADP <=> ATP + cytidine  (intracellular)
   KEGG R00513

47. 2'-Deoxycytidine 5'-monophosphate phosphohydrolase, EC 3.1.3.-, 3.1.3.5
   H2O + dCMP(2-) <=> 2'-deoxycytidine + phosphate  (intracellular)
   Genes: WRi_011130
   KEGG R01664

48. ATP:CMP phosphotransferase, EC 2.7.4.14, 2.7.4.25, 2.7.4.3
   CDP + ADP <=> ATP + CMP  (intracellular)
   KEGG R00512